A KEGG organism pathway
Organism: Anthonomus grandis grandis (boll weevil) (Eukaryotes > Animals > Insects > Coleoptera)
Derived from the reference map by orthology, which does not show that the pathway is active here.
Only part of this genome's gene assignments is listed here.

Reaction sequence 1:
Step 1: GDP-mannose => GDP-4-dehydro-6-deoxy-D-mannose. GDP-mannose <=> GDP-4-dehydro-6-deoxy-D-mannose + H2O (R00888, EC 4.2.1.47). Catalysed by GDPmannose 4,6-dehydratase: Gmd (126739531).
Step 2: GDP-4-dehydro-6-deoxy-D-mannose => GDP-L-fucose. GDP-L-fucose + NADP+ <=> GDP-4-dehydro-6-deoxy-D-mannose + NADPH + H+ (R05692, EC 1.1.1.271). Catalysed by GDP-L-fucose synthase: Gmer (126738443).

Further reactions:
* UDP-glucose => UDP-glucuronate. UDP-glucose + H2O + 2 NAD+ <=> UDP-glucuronate + 2 NADH + 2 H+ (R00286, EC 1.1.1.22). Catalysed by UDPglucose 6-dehydrogenase: sgl (126739676).
* N-Acetyl-D-mannosamine 6-phosphate <=> N-Acetylneuraminate 9-phosphate. N-Acetylneuraminate 9-phosphate + Orthophosphate <=> N-Acetyl-D-mannosamine 6-phosphate + Phosphoenolpyruvate + H2O (R04435, EC 2.5.1.56, 2.5.1.57). Catalysed by sialic acid synthase: NANS (126744310).
* N-Acetylneuraminate 9-phosphate => N-Acetylneuraminate. N-Acetylneuraminate 9-phosphate + H2O <=> N-Acetylneuraminate + Orthophosphate (R01805, EC 3.1.3.29). Catalysed by N-acylneuraminate-9-phosphatase: 126750738.
* D-Mannose 6-phosphate => 3-Deoxy-D-glycero-D-galacto-non-2-ulopyranosonate 9-phosphate. Phosphoenolpyruvate + D-Mannose 6-phosphate + H2O <=> 3-Deoxy-D-glycero-D-galacto-non-2-ulopyranosonate 9-phosphate + Orthophosphate (R11439, EC 2.5.1.132). Catalysed by sialic acid synthase: NANS.
* D-Mannose 1-phosphate <=> GDP-mannose. GTP + D-Mannose 1-phosphate <=> Diphosphate + GDP-mannose (R00885, EC 2.7.7.13). Catalysed by mannose-1-phosphate guanylyltransferase: Gmppb (126740473), Gmppa (126744257).
* Ferricytochrome b5 => Ferrocytochrome b5. NADH + 2 Ferricytochrome b5 <=> NAD+ + 2 Ferrocytochrome b5 + H+ (R00100, EC 1.6.2.2). Catalysed by cytochrome-b5 reductase: 126736518, 126737876, 126740363.
* N-Acetylneuraminate => N-Acetyl-D-mannosamine. N-Acetylneuraminate <=> N-Acetyl-D-mannosamine + Pyruvate (R01811, EC 4.1.3.3). Catalysed by N-acetylneuraminate lyase: 126734084, 126743186, 126747898.
* D-Glucose 1-phosphate <=> UDP-glucose. UTP + D-Glucose 1-phosphate <=> Diphosphate + UDP-glucose (R00289, EC 2.7.7.9). Catalysed by UTP--glucose-1-phosphate uridylyltransferase: 126736893.
* N-Acetyl-alpha-D-glucosamine 1-phosphate => UDP-N-acetyl-alpha-D-glucosamine. UTP + N-Acetyl-alpha-D-glucosamine 1-phosphate <=> Diphosphate + UDP-N-acetyl-alpha-D-glucosamine (R00416, EC 2.7.7.23). Catalysed by UDP-N-acetylglucosamine/UDP-N-acetylgalactosamine diphosphorylase: 126747080, mmy (126748384).

The pathway described above: O-Antigen nucleotide sugar biosynthesis - Anthonomus grandis grandis (boll weevil)
KEGG pathway agrg00541
Class: Metabolism > Glycan biosynthesis and metabolism

Modules complete in this genome:
* GDP-L-Fuc biosynthesis, GDP-Man => GDP-L-Fuc (M01016)
